Folate Metabolism in Sulfurospirillum arcachonense DSM 9755
Subsystem of EMBL GEMs Sulfurospirillum arcachonense DSM 9755, a genome-scale metabolic model of Sulfurospirillum arcachonense DSM 9755. It holds 6 reactions and 5 genes.
The model file names no subsystems; reactions are grouped by the subsystem or pathway that their identifiers have in BiGG, VMH, KEGG or MetaCyc, so a group may be only a fragment of its pathway.

reaction | equation | compartment | EC | gene rule | PMID
Glycolaldehyde dehydrogenase | Glycolaldehyde + H2O + NAD+ -> Glycolate + 2 H+ + NADH | cytosol | 1.2.1.21 | WP_024954943.1 | -
2-amino-4-hydroxy-6-hydroxymethyldihydropteridine diphosphokinase | ATP + 2 Amino 4 hydroxy 6 hydroxymethyl 7 8 dihydropteridine -> AMP + H+ + 2 Amino 4 hydroxy 6 hydroxymethyl 7 8 dihydropteridine diphosphate | cytosol | - | WP_024954757.1 | -
Dihydropteroate synthase | 4-Aminobenzoate + 2 Amino 4 hydroxy 6 hydroxymethyl 7 8 dihydropteridine diphosphate -> Dihydropteroate + Diphosphate | cytosol | 2.5.1.15 | WP_024955358.1 | -
Methylenetetrahydrofolate dehydrogenase (NADP) | 5,10-Methylenetetrahydrofolate + NADP+ <-> 5,10-Methenyltetrahydrofolate + NADPH | cytosol | 1.5.1.5 | WP_024955596.1 | -
Methenyltetrahydrofolate cyclohydrolase | H2O + 5,10-Methenyltetrahydrofolate <-> 10-Formyltetrahydrofolate + H+ | cytosol | 3.5.4.9 | WP_024955596.1 | -
Formyltetrahydrofolate deformylase | 10-Formyltetrahydrofolate + H2O -> Formate + H+ + 5,6,7,8-Tetrahydrofolate | cytosol | 3.5.1.10 | WP_024955622.1 | -